AMP biosynthesis via de novo pathway in Planotetraspora phitsanulokensis

Class: Purine metabolism. Proteins placed by automatic annotation (unreviewed entries).

Sub-pathway: AMP from IMP
Step 1 of 2: adenylosuccinate synthase (EC 6.3.4.4). Genes: purA (Pph01_60120, A0A8J3UER3)
  IMP + L-aspartate + GTP = N(6)-(1,2-dicarboxyethyl)-AMP + GDP + phosphate + 2 H(+) [RHEA:15753]
Step 2 of 2: adenylosuccinate lyase (EC 4.3.2.2). Genes: Pph01_82790 (A0A8J3UHA4)
  N(6)-(1,2-dicarboxyethyl)-AMP = fumarate + AMP [RHEA:16853]
  (2S)-2-[5-amino-1-(5-phospho-beta-D-ribosyl)imidazole-4-carboxamido]succinate = 5-amino-1-(5-phospho-beta-D-ribosyl)imidazole-4-carboxamide + fumarate [RHEA:23920]
